Organism: Cellulophaga algicola DSM 14237. Proteins placed by automatic annotation (unreviewed entries).

Sub-pathway: L-alanine and anthranilate from L-kynurenine
Step 1 of 1: kynureninase (EC 3.7.1.3). Genes: kynU (Celal_2292, E6X6P6)
  L-kynurenine + H2O = anthranilate + L-alanine + H(+) [RHEA:16813]
  3-hydroxy-L-kynurenine + H2O = 3-hydroxyanthranilate + L-alanine + H(+) [RHEA:25143]

Pathway: L-kynurenine degradation (amino-acid degradation) in Cellulophaga algicola DSM 14237.
